A KEGG organism pathway
Organism: Allocoleopsis franciscana (Prokaryotes > Bacteria > Cyanobacteriota > Allocoleopsis)
Projected from a reference pathway through KEGG orthologs, so not all of it need apply to this organism.

Reactions
UDP-N-acetyl-alpha-D-glucosamine => UDP-N-acetyl-3-(1-carboxyvinyl)-D-glucosamine. Phosphoenolpyruvate + UDP-N-acetyl-alpha-D-glucosamine <=> UDP-N-acetyl-3-(1-carboxyvinyl)-D-glucosamine + Orthophosphate (R00660, EC 2.5.1.7). Catalysed by UDP-N-acetylglucosamine 1-carboxyvinyltransferase: Mic7113_5702.
UDP-N-acetyl-3-(1-carboxyvinyl)-D-glucosamine => UDP-N-acetylmuramate. UDP-N-acetylmuramate + NAD+ <=> UDP-N-acetyl-3-(1-carboxyvinyl)-D-glucosamine + NADH + H+ (R03191, EC 1.3.1.98). Catalysed by UDP-N-acetylmuramate dehydrogenase: Mic7113_2087.
UDP-N-acetylmuramate => UDP-N-acetylmuramoyl-L-alanine. ATP + UDP-N-acetylmuramate + L-Alanine <=> ADP + Orthophosphate + UDP-N-acetylmuramoyl-L-alanine (R03193, EC 6.3.2.8). Catalysed by UDP-N-acetylmuramate--alanine ligase: Mic7113_2088.
UDP-N-acetylmuramoyl-L-alanine => UDP-N-acetylmuramoyl-L-alanyl-D-glutamate. ATP + UDP-N-acetylmuramoyl-L-alanine + D-Glutamate <=> ADP + Orthophosphate + UDP-N-acetylmuramoyl-L-alanyl-D-glutamate (R02783, EC 6.3.2.9). Catalysed by UDP-N-acetylmuramoylalanine--D-glutamate ligase: Mic7113_3935.
UDP-N-acetylmuramoyl-L-alanyl-gamma-D-glutamyl-L-lysine + D-Alanyl-D-alanine => UDPMurNAc(oyl-L-Ala-D-gamma-Glu-L-Lys-D-Ala-D-Ala). ATP + UDP-N-acetylmuramoyl-L-alanyl-gamma-D-glutamyl-L-lysine + D-Alanyl-D-alanine <=> ADP + Orthophosphate + UDPMurNAc(oyl-L-Ala-D-gamma-Glu-L-Lys-D-Ala-D-Ala) (R04573, EC 6.3.2.10). Catalysed by UDP-N-acetylmuramoyl-tripeptide--D-alanyl-D-alanine ligase: Mic7113_2304.
UDPMurNAc(oyl-L-Ala-D-gamma-Glu-L-Lys-D-Ala-D-Ala) + di-trans,poly-cis-Undecaprenyl phosphate => MurAc(oyl-L-Ala-D-gamma-Glu-L-Lys-D-Ala-D-Ala)-diphospho-undecaprenol. UDPMurNAc(oyl-L-Ala-D-gamma-Glu-L-Lys-D-Ala-D-Ala) + di-trans,poly-cis-Undecaprenyl phosphate <=> UMP + MurAc(oyl-L-Ala-D-gamma-Glu-L-Lys-D-Ala-D-Ala)-diphospho-undecaprenol (R05629, EC 2.7.8.13). Catalysed by phospho-N-acetylmuramoyl-pentapeptide-transferase: Mic7113_4235.
MurAc(oyl-L-Ala-D-gamma-Glu-L-Lys-D-Ala-D-Ala)-diphospho-undecaprenol => Undecaprenyl-diphospho-N-acetylmuramoyl-(N-acetylglucosamine)-L-alanyl-gamma-D-glutamyl-L-lysyl-D-alanyl-D-alanine. MurAc(oyl-L-Ala-D-gamma-Glu-L-Lys-D-Ala-D-Ala)-diphospho-undecaprenol + UDP-N-acetyl-alpha-D-glucosamine <=> Undecaprenyl-diphospho-N-acetylmuramoyl-(N-acetylglucosamine)-L-alanyl-gamma-D-glutamyl-L-lysyl-D-alanyl-D-alanine + UDP (R05662, EC 2.4.1.227). Catalysed by UDP-N-acetylglucosamine--N-acetylmuramyl-(pentapeptide) pyrophosphoryl-undecaprenol N-acetylglucosamine transferase: Mic7113_3508.
Undecaprenyl-diphospho-N-acetylmuramoyl-(N-acetylglucosamine)-L-alanyl-gamma-D-glutamyl-L-lysyl-D-alanyl-D-alanine => Undecaprenyl-diphospho-N-acetylmuramoyl-(N-acetylglucosamine)-L-alanyl-D-isoglutaminyl-L-lysyl-D-alanyl-D-alanine. ATP + Undecaprenyl-diphospho-N-acetylmuramoyl-(N-acetylglucosamine)-L-alanyl-gamma-D-glutamyl-L-lysyl-D-alanyl-D-alanine + Ammonia <=> ADP + Orthophosphate + Undecaprenyl-diphospho-N-acetylmuramoyl-(N-acetylglucosamine)-L-alanyl-D-isoglutaminyl-L-lysyl-D-alanyl-D-alanine (R05030, EC 6.3.5.13). Catalysed by lipid II isoglutaminyl synthase (glutamine-hydrolysing): Mic7113_0585; lipid II isoglutaminyl synthase (glutamine-hydrolysing): Mic7113_0584.
UDP-N-acetylmuramoyl-L-alanyl-D-glutamate => UDP-N-acetylmuramoyl-L-alanyl-gamma-D-glutamyl-meso-2,6-diaminopimelate. ATP + UDP-N-acetylmuramoyl-L-alanyl-D-glutamate + meso-2,6-Diaminoheptanedioate <=> ADP + Orthophosphate + UDP-N-acetylmuramoyl-L-alanyl-gamma-D-glutamyl-meso-2,6-diaminopimelate (R02788, EC 6.3.2.13). Catalysed by UDP-N-acetylmuramoyl-L-alanyl-D-glutamate--2,6-diaminopimelate ligase: Mic7113_1854.
UDP-N-acetylmuramoyl-L-alanyl-gamma-D-glutamyl-meso-2,6-diaminopimelate + D-Alanyl-D-alanine => UDP-N-acetylmuramoyl-L-alanyl-D-glutamyl-6-carboxy-L-lysyl-D-alanyl-D-alanine. ATP + UDP-N-acetylmuramoyl-L-alanyl-gamma-D-glutamyl-meso-2,6-diaminopimelate + D-Alanyl-D-alanine <=> ADP + Orthophosphate + UDP-N-acetylmuramoyl-L-alanyl-D-glutamyl-6-carboxy-L-lysyl-D-alanyl-D-alanine (R04617, EC 6.3.2.10). Catalysed by UDP-N-acetylmuramoyl-tripeptide--D-alanyl-D-alanine ligase: Mic7113_2304.
UDP-N-acetylmuramoyl-L-alanyl-D-glutamyl-6-carboxy-L-lysyl-D-alanyl-D-alanine + di-trans,poly-cis-Undecaprenyl phosphate => Undecaprenyl-diphospho-N-acetylmuramoyl-L-alanyl-D-glutamyl-meso-2,6-diaminopimeloyl-D-alanyl-D-alanine. UDP-N-acetylmuramoyl-L-alanyl-D-glutamyl-6-carboxy-L-lysyl-D-alanyl-D-alanine + di-trans,poly-cis-Undecaprenyl phosphate <=> UMP + Undecaprenyl-diphospho-N-acetylmuramoyl-L-alanyl-D-glutamyl-meso-2,6-diaminopimeloyl-D-alanyl-D-alanine (R05630, EC 2.7.8.13). Catalysed by phospho-N-acetylmuramoyl-pentapeptide-transferase: Mic7113_4235.
Undecaprenyl-diphospho-N-acetylmuramoyl-L-alanyl-D-glutamyl-meso-2,6-diaminopimeloyl-D-alanyl-D-alanine => Undecaprenyl-diphospho-N-acetylmuramoyl-(N-acetylglucosamine)-L-alanyl-D-glutamyl-meso-2,6-diaminopimeloyl-D-alanyl-D-alanine. Undecaprenyl-diphospho-N-acetylmuramoyl-L-alanyl-D-glutamyl-meso-2,6-diaminopimeloyl-D-alanyl-D-alanine + UDP-N-acetyl-alpha-D-glucosamine <=> Undecaprenyl-diphospho-N-acetylmuramoyl-(N-acetylglucosamine)-L-alanyl-D-glutamyl-meso-2,6-diaminopimeloyl-D-alanyl-D-alanine + UDP (R05032, EC 2.4.1.227). Catalysed by UDP-N-acetylglucosamine--N-acetylmuramyl-(pentapeptide) pyrophosphoryl-undecaprenol N-acetylglucosamine transferase: Mic7113_3508.
UDP-N-acetyl-3-(1-carboxyvinyl)-D-glucosamine => UDP-N-acetylmuramate. UDP-N-acetylmuramate + NADP+ <=> UDP-N-acetyl-3-(1-carboxyvinyl)-D-glucosamine + NADPH + H+ (R03192, EC 1.3.1.98). Catalysed by UDP-N-acetylmuramate dehydrogenase: Mic7113_2087.
D-Alanine <=> D-Alanyl-D-alanine. ATP + 2 D-Alanine <=> ADP + Orthophosphate + D-Alanyl-D-alanine (R01150, EC 6.3.2.4). Catalysed by D-alanine-D-alanine ligase: Mic7113_1987.
trans,trans-Farnesyl diphosphate => di-trans,poly-cis-Undecaprenyl diphosphate. trans,trans-Farnesyl diphosphate + 8 Isopentenyl diphosphate <=> di-trans,poly-cis-Undecaprenyl diphosphate + 8 Diphosphate (R06447, EC 2.5.1.31). Catalysed by undecaprenyl diphosphate synthase: Mic7113_5851.
di-trans,poly-cis-Undecaprenyl diphosphate => di-trans,poly-cis-Undecaprenyl phosphate. di-trans,poly-cis-Undecaprenyl diphosphate + H2O <=> di-trans,poly-cis-Undecaprenyl phosphate + Orthophosphate (R05627, EC 3.6.1.27). Catalysed by undecaprenyl-diphosphatase: Mic7113_0365.

Other genes on the map
Mic7113_4414: penicillin-binding protein, 1A family [K05366; EC 2.4.99.28, 3.4.16.4]
Mic7113_3954: penicillin-binding protein 1C [K05367; EC 2.4.99.28]
Mic7113_3599: penicillin-binding protein 2 [K05515; EC 3.4.16.4]
Mic7113_3600: peptidoglycan glycosyltransferase [K05515; EC 3.4.16.4]
Mic7113_5068: cell division protein FtsI/penicillin-binding protein 2 [K03587; EC 3.4.16.4]
Mic7113_3222: D-alanyl-D-alanine carboxypeptidase, serine-type, PBP4 family [K07259; EC 3.4.16.4, 3.4.21.-]
Mic7113_0785: D-alanyl-D-alanine carboxypeptidase [K07260; EC 3.4.17.14]

Name of this pathway: Peptidoglycan biosynthesis - Allocoleopsis franciscana
KEGG pathway mic00550
Class: Metabolism > Glycan biosynthesis and metabolism
